Nucleotides and nucleic acids in Caldanaerobacter subterraneus subsp tengcongensis MB4
Subsystem of EMBL GEMs Caldanaerobacter subterraneus subsp tengcongensis MB4, a genome-scale metabolic model of Caldanaerobacter subterraneus subsp tengcongensis MB4. It holds 5 reactions and 4 genes.
The model file names no subsystems; reactions are grouped by the subsystem or pathway that their identifiers have in BiGG, VMH, KEGG or MetaCyc, so a group may be only a fragment of its pathway.

1. 3  nucleotidase  3  AMP, EC 3.1.3.6
   H2O + 3'-AMP -> Adenosine + Phosphate  (cytosol)
   Genes: WP_011024797.1

2. 3  nucleotidase  3  UMP, EC 3.1.3.6
   H2O + 3'-UMP -> Phosphate + Uridine  (cytosol)
   Genes: WP_011024797.1

3. 3  nucleotidase  3  cMP, EC 3.1.3.6
   H2O + 3'-cmp -> Cytidine + Phosphate  (cytosol)
   Genes: WP_011024797.1

4. 3  nucleotidase  guanosine 3  phosphate, EC 3.1.3.6
   H2O + 3'-GMP -> Guanosine + Phosphate  (cytosol)
   Genes: WP_011024797.1

5. Phosphoribosylformylglycinamidine synthase, EC 6.3.5.3
   ATP + N2-Formyl-N1-(5-phospho-D-ribosyl)glycinamide + L-Glutamine + H2O -> ADP + 2-(Formamido)-N1-(5-phospho-D-ribosyl)acetamidine + L-Glutamate + 2 H+ + Phosphate  (cytosol)
   Genes: WP_011025203.1 and WP_011025204.1 and WP_011025205.1